Glycolysis in Anatilimnocola aggregata

Class: Carbohydrate degradation. Proteins placed by automatic annotation (unreviewed entries).

Sub-pathway: D-glyceraldehyde 3-phosphate and glycerone phosphate from D-glucose
Step 2 of 4: glucose-6-phosphate isomerase (EC 5.3.1.9). Genes: pgi (ETAA8_55530, A0A517YJL3)
  alpha-D-glucose 6-phosphate = beta-D-fructose 6-phosphate [RHEA:11816]
Step 3 of 4: diphosphate--fructose-6-phosphate 1-phosphotransferase (EC 2.7.1.90). Genes: pfkA_1 (ETAA8_03950, A0A517Y556), pfkA_2 (ETAA8_54750, A0A517YJF5)
  beta-D-fructose 6-phosphate + diphosphate = beta-D-fructose 1,6-bisphosphate + phosphate + H(+) [RHEA:13613]
Step 3 of 4: 6-phosphofructokinase (EC 2.7.1.11). Genes: pfp_1 (ETAA8_13680, A0A517Y7S6), pfp_2 (ETAA8_18410, A0A517Y950)
  beta-D-fructose 6-phosphate + ATP = beta-D-fructose 1,6-bisphosphate + ADP + H(+) [RHEA:16109]
Step 4 of 4: fructose-bisphosphate aldolase (EC 4.1.2.13). Genes: fda (ETAA8_60100, A0A517YKV4)
  beta-D-fructose 1,6-bisphosphate = D-glyceraldehyde 3-phosphate + dihydroxyacetone phosphate [RHEA:14729]

Sub-pathway: D-glyceraldehyde 3-phosphate from glycerone phosphate
Step 1 of 1: triose-phosphate isomerase (EC 5.3.1.1). Genes: tpiA (ETAA8_52580, A0A517YIU0)
  D-glyceraldehyde 3-phosphate = dihydroxyacetone phosphate [RHEA:18585]

Sub-pathway: pyruvate from D-glyceraldehyde 3-phosphate
Step 2 of 5: phosphoglycerate kinase (EC 2.7.2.3). Genes: pgk (ETAA8_69100, A0A517YNG1)
  (2R)-3-phosphoglycerate + ATP = (2R)-3-phospho-glyceroyl phosphate + ADP [RHEA:14801]
Step 4 of 5: phosphopyruvate hydratase (EC 4.2.1.11). Genes: eno_3 (ETAA8_29780, A0A517YCC0), eno_4 (ETAA8_37440, A0A517YEL1)
  (2R)-2-phosphoglycerate = phosphoenolpyruvate + H2O [RHEA:10164]
Step 5 of 5: pyruvate kinase (EC 2.7.1.40). Genes: pyk (ETAA8_18890, A0A517Y9A8)
  pyruvate + ATP = phosphoenolpyruvate + ADP + H(+) [RHEA:18157]

Not placed at a step:
Other members. Genes: eno_1 (ETAA8_12910, A0A517Y7J8), pykF_1 (ETAA8_40760, A0A517YFG6), pykF_2 (ETAA8_44090, A0A517YGH2)
